Organism: Thraustotheca clavata. Proteins placed by automatic annotation (unreviewed entries).

Sub-pathway: NAD(+) from deamido-NAD(+) (L-Gln route)
Step 1 of 1: NAD(+) synthase (glutamine-hydrolyzing) (EC 6.3.5.1). Genes: THRCLA_10327 (A0A1V9YRL9)
  deamido-NAD(+) + L-glutamine + ATP + H2O = L-glutamate + AMP + diphosphate + NAD(+) + H(+) [RHEA:24384]

Sub-pathway: nicotinate D-ribonucleotide from nicotinate
Step 1 of 1: nicotinate phosphoribosyltransferase (EC 6.3.4.21). Genes: THRCLA_01960 (A0A1W0A700)
  5-phospho-alpha-D-ribose 1-diphosphate + nicotinate + ATP + H2O = nicotinate beta-D-ribonucleotide + ADP + phosphate + diphosphate [RHEA:36163]

Sub-pathway: quinolinate from L-kynurenine
Step 2 of 3: kynureninase (EC 3.7.1.3). Genes: KYNU (THRCLA_04421, A0A1V9ZZ49)
  3-hydroxy-L-kynurenine + H2O = 3-hydroxyanthranilate + L-alanine + H(+) [RHEA:25143]
  L-kynurenine + H2O = anthranilate + L-alanine + H(+) [RHEA:16813]

Sub-pathway: nicotinate D-ribonucleotide from quinolinate
Step 1 of 1: nicotinate-nucleotide diphosphorylase (carboxylating) (EC 2.4.2.19). Genes: THRCLA_01713 (A0A1W0A7Q2)
  nicotinate beta-D-ribonucleotide + CO2 + diphosphate = quinolinate + 5-phospho-alpha-D-ribose 1-diphosphate + 2 H(+) [RHEA:12733]

Not placed at a step:
Other members. Genes: THRCLA_02250 (A0A1W0A643)

Pathway: NAD(+) biosynthesis (cofactor biosynthesis) in Thraustotheca clavata.
